MapMan bin: Cytoskeleton organisation > microfilament network > myosin microfilament-based motor protein activities
Species: Solanum lycopersicum
Database: MapMan bin assignment (MapMan store resource 539)
Identifier: 20.2.4
Parent bin: Cytoskeleton organisation > microfilament network
Child terms with annotated genes: Cytoskeleton organisation > microfilament network > myosin microfilament-based motor protein activities > class XI myosin motor protein (8); Cytoskeleton organisation > microfilament network > myosin microfilament-based motor protein activities > class VIII myosin motor protein (2); Cytoskeleton organisation > microfilament network > myosin microfilament-based motor protein activities > myosin receptor (MyoB) (6); Cytoskeleton organisation > microfilament network > myosin microfilament-based motor protein activities > myosin adaptor protein (MadA) (4); Cytoskeleton organisation > microfilament network > myosin microfilament-based motor protein activities > myosin adaptor protein (MadB) (5)

Cytoskeleton organisation > microfilament network > myosin microfilament-based motor protein activities > class XI myosin motor protein (8):
LOC101253246, Solyc06g008090, Solyc09g091080, LOC101259450, LOC101259860, LOC101267840, Solyc08g061500, Solyc01g081540

Cytoskeleton organisation > microfilament network > myosin microfilament-based motor protein activities > class VIII myosin motor protein (2):
Solyc07g063590 LOC101246187

Cytoskeleton organisation > microfilament network > myosin microfilament-based motor protein activities > myosin receptor (MyoB) (6):
LOC101243980, LOC101255631, LOC101263101, LOC101260615, LOC101246638, LOC101245695

Cytoskeleton organisation > microfilament network > myosin microfilament-based motor protein activities > myosin adaptor protein (MadA) (4):
LOC101255795, LOC101258800, Solyc09g055590, Solyc09g055670

Cytoskeleton organisation > microfilament network > myosin microfilament-based motor protein activities > myosin adaptor protein (MadB) (5):
- LOC101055540 (Hop-interacting protein THI142)
- LOC101256392 (protein PHOX1)
- LOC101264939 (protein PHOX1-like)
- LOC101266244 (protein PHOX4)
- LOC101268827 (protein CLMP1)
